MALSU1
Organism: Homo sapiens
Evidence: text mining, prediction, high-throughput screens or automatic expansion of pathway diagrams; not curated as such by hand
Identifier: Q96EH3
Protein name: Mitochondrial assembly of ribosomal large subunit protein 1

Text-mined or predicted regulation:
Transcription factors without a cited paper, each regulates transcription of MALSU1: CEBPA, ETS1, HNF4A, STAT1 [PAZAR, DoRothEA confidence D]; EGR1 [JASPAR, PAZAR, DoRothEA confidence C]; SOX13 [ReMap, DoRothEA confidence D]